Wybutosine-tRNA(Phe) biosynthesis in Aspergillus leporis

Class: tRNA modification. Proteins placed by automatic annotation (unreviewed entries).

Member: tRNA 4-demethylwyosine synthase (AdoMet-dependent) (EC 4.1.3.44). Genes: BDV29DRAFT_137049 (A0A5N5XCV4)
  N(1)-methylguanosine(37) in tRNA(Phe) + pyruvate + S-adenosyl-L-methionine = 4-demethylwyosine(37) in tRNA(Phe) + 5'-deoxyadenosine + L-methionine + CO2 + H2O [RHEA:36347]
Member: tRNA(Phe) (4-demethylwyosine(37)-C(7)) aminocarboxypropyltransferase (EC 2.5.1.114). Genes: BDV29DRAFT_191312 (A0A5N5X065)
  4-demethylwyosine(37) in tRNA(Phe) + S-adenosyl-L-methionine = 4-demethyl-7-[(3S)-3-amino-3-carboxypropyl]wyosine(37) in tRNA(Phe) + S-methyl-5'-thioadenosine + H(+) [RHEA:36355]
Member: tRNA(Phe) {7-[3-amino-3-(methoxycarbonyl)propyl]wyosine(37)-N}-methoxycarbonyltransferase (EC 2.3.1.231); tRNA(Phe) [7-(3-amino-3-carboxypropyl)wyosine(37)-O]-methyltransferase (EC 2.1.1.290). Genes: BDV29DRAFT_191310 (A0A5N5X1U8)
  7-[(3S)-(3-amino-3-methoxycarbonyl)propyl]wyosine(37) in tRNA(Phe) + S-adenosyl-L-methionine + CO2 = wybutosine(37) in tRNA(Phe) + S-adenosyl-L-homocysteine + 2 H(+) [RHEA:37119]
  7-[(3S)-3-amino-3-carboxypropyl]wyosine(37) in tRNA(Phe) + S-adenosyl-L-methionine = 7-[(3S)-(3-amino-3-methoxycarbonyl)propyl]wyosine(37) in tRNA(Phe) + S-adenosyl-L-homocysteine [RHEA:36903]
